L-valine biosynthesis in Neohortaea acidophila

Class: Amino-acid biosynthesis. Proteins placed by automatic annotation (unreviewed entries).

Sub-pathway: L-valine from pyruvate
Step 1 of 4: acetolactate synthase (EC 2.2.1.6). Genes: BDY17DRAFT_289884 (A0A6A6Q8B5)
  2 pyruvate + H(+) = (2S)-2-acetolactate + CO2 [RHEA:25249]
Step 2 of 4: ketol-acid reductoisomerase (NADP(+)) (EC 1.1.1.86); ketol-acid reductoisomerase [NAD(P)(+)] (EC 1.1.1.383). Genes: BDY17DRAFT_293170 (A0A6A6PYZ1)
  (2R)-2,3-dihydroxy-3-methylbutanoate + NADP(+) = (2S)-2-acetolactate + NADPH + H(+) [RHEA:22068]
  (2R,3R)-2,3-dihydroxy-3-methylpentanoate + NADP(+) = (S)-2-ethyl-2-hydroxy-3-oxobutanoate + NADPH + H(+) [RHEA:13493]
Step 3 of 4: dihydroxy-acid dehydratase (EC 4.2.1.9). Genes: BDY17DRAFT_253437 (A0A6A6PND7), BDY17DRAFT_311952 (A0A6A6PP24)
  (2R)-2,3-dihydroxy-3-methylbutanoate = 3-methyl-2-oxobutanoate + H2O [RHEA:24809]
  (2R,3R)-2,3-dihydroxy-3-methylpentanoate = (S)-3-methyl-2-oxopentanoate + H2O [RHEA:27694]

Not placed at a step:
Other members. Genes: BDY17DRAFT_318508 (A0A6A6PJ98)
